Organism: Hyphopichia burtonii NRRL Y-1933. Proteins placed by automatic annotation (unreviewed entries).

Sub-pathway: S-methyl-5-thio-alpha-D-ribose 1-phosphate from S-methyl-5'-thioadenosine (phosphorylase route)
Step 1 of 1: S-methyl-5'-thioadenosine phosphorylase (EC 2.4.2.28). Genes: MEU1 (HYPBUDRAFT_105741, A0A1E4RNG5)
  S-methyl-5'-thioadenosine + phosphate = 5-(methylsulfanyl)-alpha-D-ribose 1-phosphate + adenine [RHEA:11852]

Sub-pathway: L-methionine from S-methyl-5-thio-alpha-D-ribose 1-phosphate
Step 1 of 6: S-methyl-5-thioribose-1-phosphate isomerase (EC 5.3.1.23). Genes: MRI1 (HYPBUDRAFT_202703, A0A1E4RLM7)
  5-(methylsulfanyl)-alpha-D-ribose 1-phosphate = 5-(methylsulfanyl)-D-ribulose 1-phosphate [RHEA:19989]
Step 2 of 6: methylthioribulose 1-phosphate dehydratase (EC 4.2.1.109). Genes: MDE1 (HYPBUDRAFT_105887, A0A1E4RNC7)
  5-(methylsulfanyl)-D-ribulose 1-phosphate = 5-methylsulfanyl-2,3-dioxopentyl phosphate + H2O [RHEA:15549]
Step 3 of 6: acireductone synthase (EC 3.1.3.77). Genes: UTR4 (HYPBUDRAFT_151159, A0A1E4RQ84)
  5-methylsulfanyl-2,3-dioxopentyl phosphate + H2O = 1,2-dihydroxy-5-(methylsulfanyl)pent-1-en-3-one + phosphate [RHEA:21700]
Step 5 of 6: acireductone dioxygenase (Ni(2+)-requiring) (EC 1.13.11.53); acireductone dioxygenase (Fe(2+)-requiring) (EC 1.13.11.54). Genes: ADI1 (HYPBUDRAFT_152354, A0A1E4RPL9)
  1,2-dihydroxy-5-(methylsulfanyl)pent-1-en-3-one + O2 = 3-(methylsulfanyl)propanoate + CO + formate + 2 H(+) [RHEA:14161]
  1,2-dihydroxy-5-(methylsulfanyl)pent-1-en-3-one + O2 = 4-methylsulfanyl-2-oxobutanoate + formate + 2 H(+) [RHEA:24504]

Pathway: L-methionine biosynthesis via salvage pathway (amino-acid biosynthesis) in Hyphopichia burtonii NRRL Y-1933.
